Folate biosynthesis in Thermovirga lienii DSM 17291

Genome GCF_000233775.1 (Synergistota); 5 of 9 orthologous groups present.

- FolE2, GTP cyclohydrolase II (COG1469; EC 3.5.4.16): TLIE_RS06775 (WP_014163453.1, 257 aa)
  GTP + H2O = 7,8-dihydroneopterin 3'-triphosphate + formate + H(+)
- NIF3, GTP cyclohydrolase II (COG0327; EC 3.5.4.16): TLIE_RS05865 (WP_014163284.1, 264 aa)
  GTP + H2O = 7,8-dihydroneopterin 3'-triphosphate + formate + H(+)
- FolK, 7,8-dihydro-6-hydroxymethylpterin-pyrophosphokinase (COG0801; EC 2.7.6.3): TLIE_RS07030 (WP_014163501.1, 161 aa)
  6-hydroxymethyl-7,8-dihydropterin + ATP = (7,8-dihydropterin-6-yl)methyl diphosphate + AMP + H(+)
- FolP, Dihydropteroate synthase (COG0294; EC 2.5.1.15): TLIE_RS07025 (WP_014163500.1, 403 aa)
  (7,8-dihydropterin-6-yl)methyl diphosphate + 4-aminobenzoate = 7,8-dihydropteroate + diphosphate
- FolC, Folylpolyglutamate synthase/Dihydrofolate synthase (COG0285; EC 6.3.2.12;EC 6.3.2.17): TLIE_RS05465 (WP_014163214.1, 431 aa)
  7,8-dihydropteroate + L-glutamate + ATP = 7,8-dihydrofolate + ADP + phosphate + H(+); (6S)-5,6,7,8-tetrahydrofolyl-(gamma-L-Glu)(n) + L-glutamate + ATP = (6S)-5,6,7,8-tetrahydrofolyl-(gamma-L-Glu)(n+1) + ADP + phosphate + H(+)
Not found in this genome: FolE (COG0302), PhoA (COG1785), FolB (COG1539), FolA (COG0262)
